Photobacterium_phosphoreum_S48_bc43__testmultiplegenomes.RAST.fbamodel (TheMEMOLab/SalmonMicrobialGenomeAtlas_SMGA): molybdenum cofactor biosynthesis
Organism: Photobacterium phosphoreum
6 reactions and 11 genes.
The model file names no subsystems; reactions are grouped by the subsystem or pathway that their identifiers have in BiGG, VMH, KEGG or MetaCyc, so a group may be only a fragment of its pathway.

1. adenylyltransferase and sulfurtransferase MOCS3 (rxn21729_c0), EC 2.7.7.80
   PPi + Carboxyadenylated-MPT-synthases → ATP + MPT Synthases  (cytosol_0)
   Genes: Photobacterium_phosphoreum_S48_bc43__testmultiplegenomes.RAST.CDS.1752

2. thiocarboxylated molybdopterin synthase cyclic pyranopterin monophosphate sulfurtransferase (rxn24830_c0), EC 2.8.1.12
   Molybdopterin + 2 MPT Synthases → H2O + 8-amino-2,12,12-trihydroxy-4,4a,5a,6,9,10,11,11a,12,12a-decahydro-[1,3,2]dioxaphosphinino[4',5':5,6]pyrano[3,2-g]pteridine 2-oxide + 2 Thiocarboxylated-MPT-synthases  (cytosol_0)
   Genes: Photobacterium_phosphoreum_S48_bc43__testmultiplegenomes.RAST.CDS.2489

3. rxn45996_c0, EC 4.6.1.17
   H2O + (8S)-3',8-cyclo-7,8-dihydroguanosine 5'-triphosphate ⇌ PPi + 8-amino-2,12,12-trihydroxy-4,4a,5a,6,9,10,11,11a,12,12a-decahydro-[1,3,2]dioxaphosphinino[4',5':5,6]pyrano[3,2-g]pteridine 2-oxide  (cytosol_0)
   Genes: Photobacterium_phosphoreum_S48_bc43__testmultiplegenomes.RAST.CDS.2491

4. rxn45425_c0, EC 4.1.99.22
   S-Adenosyl-L-methionine + GTP + A(H2) ⇌ L-Methionine + H+ + 5'-Deoxyadenosine + an oxidized electron carrier + (8S)-3',8-cyclo-7,8-dihydroguanosine 5'-triphosphate  (cytosol_0)
   Genes: Photobacterium_phosphoreum_S48_bc43__testmultiplegenomes.RAST.CDS.2492 or Photobacterium_phosphoreum_S48_bc43__testmultiplegenomes.RAST.CDS.2493

5. ATP:molybdopterin adenylyltransferase (rxn16574_c0), EC 2.7.7.75
   ATP + Molybdopterin ⇌ PPi + 5'-O-{[({[(5aR,8R,9aR)-2-amino-4-oxo-6-sulfanyl-7-sulfido-3,5,5a,8,9a,10-hexahydro-4H-pyrano[3,2-g]pteridin-8-yl]methoxy}phosphinato)oxy]phosphinato}adenosine  (cytosol_0)
   Genes: Photobacterium_phosphoreum_S48_bc43__testmultiplegenomes.RAST.CDS.3687

6. adenylyl molybdopterin molybdate molybdate transferase AMP forming (rxn16583_c0), EC 2.10.1.1
   H+ + Molybdate + 5'-O-{[({[(5aR,8R,9aR)-2-amino-4-oxo-6-sulfanyl-7-sulfido-3,5,5a,8,9a,10-hexahydro-4H-pyrano[3,2-g]pteridin-8-yl]methoxy}phosphinato)oxy]phosphinato}adenosine → H2O + AMP + Mo-molybdopterin  (cytosol_0)
   Genes: Photobacterium_phosphoreum_S48_bc43__testmultiplegenomes.RAST.CDS.1754 or Photobacterium_phosphoreum_S48_bc43__testmultiplegenomes.RAST.CDS.1804 or Photobacterium_phosphoreum_S48_bc43__testmultiplegenomes.RAST.CDS.1753 or Photobacterium_phosphoreum_S48_bc43__testmultiplegenomes.RAST.CDS.1805 or Photobacterium_phosphoreum_S48_bc43__testmultiplegenomes.RAST.CDS.1806